# Pyruvate metabolism - Ligilactobacillus murinus
KEGG pathway lmur00620
Organism: Ligilactobacillus murinus (Prokaryotes > Bacteria > Bacilli > Ligilactobacillus)
Derived from the reference map by orthology, which does not show that the pathway is active here.
Only part of this genome's gene assignments is listed here.
Class: Metabolism > Carbohydrate metabolism

[Pyruvate oxidation, pyruvate => acetyl-CoA (module M00307, complete in this genome)]
1) Pyruvate + Thiamin diphosphate => 2-(alpha-Hydroxyethyl)thiamine diphosphate. Pyruvate + Thiamin diphosphate <=> 2-(alpha-Hydroxyethyl)thiamine diphosphate + CO2 (R00014, EC 1.2.4.1). Catalysed by pyruvate dehydrogenase E1 component subunit alpha: pdhA (CPS94_00740); pyruvate dehydrogenase E1 component subunit beta: CPS94_00745.
2) 2-(alpha-Hydroxyethyl)thiamine diphosphate + Enzyme N6-(lipoyl)lysine <=> [Dihydrolipoyllysine-residue acetyltransferase] S-acetyldihydrolipoyllysine + Thiamin diphosphate (R03270, EC 1.2.4.1). Catalysed by pyruvate dehydrogenase E1 component subunit alpha: pdhA; pyruvate dehydrogenase E1 component subunit beta: CPS94_00745.
3) [Dihydrolipoyllysine-residue acetyltransferase] S-acetyldihydrolipoyllysine <=> Acetyl-CoA + Enzyme N6-(dihydrolipoyl)lysine. Acetyl-CoA + Enzyme N6-(dihydrolipoyl)lysine <=> CoA + [Dihydrolipoyllysine-residue acetyltransferase] S-acetyldihydrolipoyllysine (R02569, EC 2.3.1.12). Catalysed by pyruvate dehydrogenase E2 component (dihydrolipoyllysine-residue acetyltransferase): CPS94_00750.
  Alternative to steps 1-3: Pyruvate => Acetyl-CoA. Pyruvate + CoA + NAD+ <=> Acetyl-CoA + CO2 + NADH + H+ (R00209, EC 1.2.1.104). Catalysed by pyruvate dehydrogenase E1 component subunit alpha: pdhA; pyruvate dehydrogenase E1 component subunit beta: CPS94_00745; dihydrolipoyl dehydrogenase: lpdA (CPS94_00755); pyruvate dehydrogenase E2 component (dihydrolipoyllysine-residue acetyltransferase): CPS94_00750.
4) Enzyme N6-(dihydrolipoyl)lysine <=> Enzyme N6-(lipoyl)lysine. Enzyme N6-(dihydrolipoyl)lysine + NAD+ <=> Enzyme N6-(lipoyl)lysine + NADH + H+ (R07618, EC 1.8.1.4). Catalysed by dihydrolipoyl dehydrogenase: lpdA.

[Phosphate acetyltransferase-acetate kinase pathway, acetyl-CoA => acetate (module M00579, complete in this genome)]
1) Acetyl-CoA <=> Acetyl phosphate. Acetyl-CoA + Orthophosphate <=> CoA + Acetyl phosphate (R00230, EC 2.3.1.8). Catalysed by phosphate acetyltransferase: pta (CPS94_06240).
2) Acetyl phosphate <=> Acetate. ATP + Acetate <=> ADP + Acetyl phosphate (R00315, EC 2.7.2.1). Catalysed by acetate kinase: CPS94_06780, CPS94_07735, CPS94_10685.

[Further reactions]
  Phosphoenolpyruvate => Pyruvate. ATP + Pyruvate <=> ADP + Phosphoenolpyruvate (R00200, EC 2.7.1.40). Catalysed by pyruvate kinase: pyk (CPS94_03260).
  Acetyl phosphate => Acetate. Acetyl phosphate + H2O <=> Acetate + Orthophosphate (R00317, EC 3.6.1.7). Catalysed by acylphosphatase: CPS94_04605.
  Acetyl-CoA + Formate <=> Pyruvate. Acetyl-CoA + Formate <=> CoA + Pyruvate (R00212, EC 2.3.1.54). Catalysed by formate C-acetyltransferase: pflB (CPS94_09175).
  Pyruvate => Oxaloacetate. ATP + Pyruvate + HCO3- <=> ADP + Orthophosphate + Oxaloacetate (R00344, EC 6.4.1.1). Catalysed by pyruvate carboxylase: CPS94_04715.
  Acetyl-CoA => Malonyl-CoA. ATP + Acetyl-CoA + HCO3- <=> ADP + Orthophosphate + Malonyl-CoA (R00742, EC 6.4.1.2). Catalysed by acetyl-CoA carboxylase, biotin carboxylase subunit: accC (CPS94_05555); acetyl-CoA carboxylase carboxyl transferase subunit alpha: CPS94_05545; acetyl-CoA carboxylase carboxyl transferase subunit beta: accD (CPS94_05550); acetyl-CoA carboxylase biotin carboxyl carrier protein: accB (CPS94_05565).
  (R)-Lactate <=> Pyruvate. (R)-Lactate + NAD+ <=> Pyruvate + NADH + H+ (R00704, EC 1.1.1.28). Catalysed by D-lactate dehydrogenase: CPS94_03935.
  Oxaloacetate <=> Phosphoenolpyruvate. ATP + Oxaloacetate <=> ADP + Phosphoenolpyruvate + CO2 (R00341, EC 4.1.1.49). Catalysed by phosphoenolpyruvate carboxykinase (ATP): CPS94_06260.
  Phosphoenolpyruvate => Pyruvate. Nucleoside triphosphate + Pyruvate <=> NDP + Phosphoenolpyruvate (R02320, EC 2.7.1.40). Catalysed by pyruvate kinase: pyk.
  (S)-Malate => (S)-Lactate. (S)-Malate <=> (S)-Lactate + CO2 (R11074, EC 4.1.1.101). Catalysed by malolactic enzyme: CPS94_00975.
  (S)-Lactate <=> Pyruvate. (S)-Lactate + NAD+ <=> Pyruvate + NADH + H+ (R00703, EC 1.1.1.27). Catalysed by L-lactate dehydrogenase: CPS94_05635, CPS94_07165.
  Acetaldehyde <=> Acetyl-CoA. Acetaldehyde + CoA + NAD+ <=> Acetyl-CoA + NADH + H+ (R00228, EC 1.2.1.10). Catalysed by acetaldehyde dehydrogenase / alcohol dehydrogenase: CPS94_07335.
  Ethanol <=> Acetaldehyde. Ethanol + NAD+ <=> Acetaldehyde + NADH + H+ (R00754, EC 1.1.1.1). Catalysed by acetaldehyde dehydrogenase / alcohol dehydrogenase: CPS94_07335; alcohol dehydrogenase, propanol-preferring: CPS94_10410.

[Modules complete in this genome]
  Phosphate acetyltransferase-acetate kinase pathway, acetyl-CoA => acetate (M00579)
  Pyruvate oxidation, pyruvate => acetyl-CoA (M00307)
